KBase model GCF_000015225.1: Lysine biosynthesis
Organism: Thermofilum pendens Hrk 5
6 reactions and 1 gene.
The model file names no subsystems; reactions are grouped by the subsystem or pathway that their identifiers have in BiGG, VMH, KEGG or MetaCyc, so a group may be only a fragment of its pathway.

reaction | equation | compartment | EC | gene rule | PMID
rxn03012 | L-2-Amino-6-oxopimelate => H2O + H+ + tetrahydrodipicolinate | cytosol | 3.5.99.- | - | -
N-Succinyl-L-2,6-diaminoheptanedioate:2-oxoglutarate amino-transferase | 2-Oxoglutarate + N-Succinyl-L-2,6-diaminopimelate <=> L-Glutamate + N-Succinyl-L-2-amino-6-oxopimelate | cytosol | 2.6.1.17 | TPEN_RS02795 | -
2,3,4,5-Tetrahydrodipicolinate:NADP+ oxidoreductase | NADPH + H+ + Dihydrodipicolinate => NADP + tetrahydrodipicolinate | cytosol | 1.3.1.26 | - | -
meso-2,6-diaminoheptanedioate carboxy-lyase (L-lysine-forming) | H+ + meso-2,6-Diaminopimelate => CO2 + L-Lysine | cytosol | 4.1.1.20 | - | -
UDP-N-acetylmuramoyl-L-alanyl-D-glutamate:(L)-meso-2,6-diaminoheptanedioate gamma-ligase (ADP-forming) | ATP + meso-2,6-Diaminopimelate + UDP-N-acetylmuramoyl-L-alanyl-D-glutamate => ADP + Phosphate + H+ + UDP-N-acetylmuramoyl-L-alanyl-D-gamma-glutamyl-meso-2-6-diaminopimelate | cytosol | 6.3.2.13 | - | -
UDP-N-acetylmuramoyl-L-alanyl-D-glutamyl-meso-2,6-diaminoheptanedioate:D-alanyl-D-alanine ligase(ADP-forming) | ATP + Ala-Ala + UDP-N-acetylmuramoyl-L-alanyl-D-gamma-glutamyl-meso-2-6-diaminopimelate => ADP + Phosphate + H+ + UDP-N-acetylmuramoyl-L-alanyl-D-glutamyl-6-carboxy-L-lysyl-D-alanyl- D-alanine | cytosol | 6.3.2.10, 6.3.2.15 | - | -